L-threonine degradation via oxydo-reductase pathway in Gimesia panareensis

Class: Amino-acid degradation. Proteins placed by automatic annotation (unreviewed entries).

Sub-pathway: glycine from L-threonine
Step 1 of 2: L-threonine 3-dehydrogenase (EC 1.1.1.103). Genes: tdh_3 (Enr10x_48640, A0A517QD24)
  L-threonine + NAD(+) = (2S)-2-amino-3-oxobutanoate + NADH + H(+) [RHEA:13161]
Step 2 of 2: glycine C-acetyltransferase (EC 2.3.1.29). Genes: kbl (Enr10x_48650, A0A517QD05)
  glycine + acetyl-CoA = (2S)-2-amino-3-oxobutanoate + CoA [RHEA:20736]
